A KEGG organism pathway
Organism: Enterobacteriaceae bacterium S05 (Prokaryotes > Bacteria > Enterobacteria > unclassified Enterobacteriaceae)
The steps and any description are KEGG's general ones. This genome's genes are matched to them by orthology.

Reaction sequence 1:
1) L-Glutamate => N-Acetyl-L-glutamate. Acetyl-CoA + L-Glutamate <=> CoA + N-Acetyl-L-glutamate (R00259, EC 2.3.1.1). Catalysed by amino-acid N-acetyltransferase: CUC76_20180.
2) N-Acetyl-L-glutamate => N-Acetyl-L-glutamate 5-phosphate. ATP + N-Acetyl-L-glutamate <=> ADP + N-Acetyl-L-glutamate 5-phosphate (R02649, EC 2.7.2.8). Catalysed by acetylglutamate kinase: argB (CUC76_14880).
3) N-Acetyl-L-glutamate 5-phosphate => N-Acetyl-L-glutamate 5-semialdehyde. N-Acetyl-L-glutamate 5-semialdehyde + Orthophosphate + NADP+ <=> N-Acetyl-L-glutamate 5-phosphate + NADPH + H+ (R03443, EC 1.2.1.38). Catalysed by N-acetyl-gamma-glutamyl-phosphate reductase: CUC76_14885.
4) N-Acetyl-L-glutamate 5-semialdehyde => N-Acetylornithine. N-Acetylornithine + 2-Oxoglutarate <=> N-Acetyl-L-glutamate 5-semialdehyde + L-Glutamate (R02283, EC 2.6.1.11). Catalysed by acetylornithine/N-succinyldiaminopimelate aminotransferase: CUC76_17540.
5) N-Acetylornithine => L-Ornithine. N-Acetylornithine + H2O <=> Acetate + L-Ornithine (R00669, EC 3.5.1.16). Catalysed by acetylornithine deacetylase: CUC76_14890.

Reaction sequence 2:
1) Carbamoyl phosphate + L-Ornithine => L-Citrulline. Carbamoyl phosphate + L-Ornithine <=> Orthophosphate + L-Citrulline (R01398, EC 2.1.3.3). Catalysed by ornithine carbamoyltransferase: argF (CUC76_12770).
2) L-Citrulline + L-Aspartate => N-(L-Arginino)succinate. ATP + L-Citrulline + L-Aspartate <=> AMP + Diphosphate + N-(L-Arginino)succinate (R01954, EC 6.3.4.5). Catalysed by argininosuccinate synthase: CUC76_18405.
3) N-(L-Arginino)succinate => L-Arginine + Fumarate. N-(L-Arginino)succinate <=> Fumarate + L-Arginine (R01086, EC 4.3.2.1). Catalysed by argininosuccinate lyase: CUC76_14870.

Reaction sequence 3 (genes listed for only part of it):
1) Ammonia => L-Glutamine. ATP + L-Glutamate + Ammonia <=> ADP + Orthophosphate + L-Glutamine (R00253, EC 6.3.1.2). Catalysed by glutamine synthetase: glnA (CUC76_15260).
2) L-Glutamine => Carbamoyl phosphate. 2 ATP + L-Glutamine + HCO3- + H2O <=> 2 ADP + Orthophosphate + L-Glutamate + Carbamoyl phosphate (R00575, EC 6.3.5.5). Catalysed by carbamoyl-phosphate synthase large subunit: carB (CUC76_11465); carbamoyl-phosphate synthase small subunit: CUC76_11470.
3) Carbamoyl phosphate => L-Citrulline. Reaction R01398 (argF), as in step 1 of reaction sequence 2.
4) L-Citrulline => N-(L-Arginino)succinate. Reaction R01954 (CUC76_18405), as in step 2 of reaction sequence 2.
5) N-(L-Arginino)succinate => L-Arginine. Reaction R01086 (CUC76_14870), as in step 3 of reaction sequence 2.
6) L-Arginine => CO2 + Ammonia. Reaction R13308. No gene is listed for this step.

Further reactions:
  N-Acetyl-L-citrulline => L-Citrulline. N-Acetyl-L-citrulline + H2O <=> Acetate + L-Citrulline (R09107, EC 3.5.1.16). Catalysed by acetylornithine deacetylase: CUC76_14890.
  L-Glutamate <=> Ammonia. L-Glutamate + NAD+ + H2O <=> 2-Oxoglutarate + Ammonia + NADH + H+ (R00243, EC 1.4.1.3). Catalysed by glutamate dehydrogenase (NAD(P)+): CUC76_03555.
  Ammonia <=> Carbamoyl phosphate. ATP + Ammonia + HCO3- <=> ADP + Carbamoyl phosphate + H2O (R00150, EC 2.7.2.2). Catalysed by carbamate kinase: CUC76_09085.
  L-Glutamate <=> Ammonia. L-Glutamate + NADP+ + H2O <=> 2-Oxoglutarate + Ammonia + NADPH + H+ (R00248, EC 1.4.1.3, 1.4.1.4). Catalysed by glutamate dehydrogenase (NAD(P)+): CUC76_03555; glutamate dehydrogenase (NADP+): CUC76_04645.
  L-Glutamine => Ammonia. L-Glutamine + H2O <=> L-Glutamate + Ammonia (R00256, EC 3.5.1.2, 6.3.5.5). Catalysed by glutaminase: CUC76_02800; carbamoyl-phosphate synthase large subunit: carB; carbamoyl-phosphate synthase small subunit: CUC76_11470.
  Urea <=> Urea-1-carboxylate. ATP + Urea + HCO3- <=> ADP + Orthophosphate + Urea-1-carboxylate (R00774, EC 6.3.4.6). Catalysed by urea/guanidine carboxylase: uca (CUC76_02420).
  Urea-1-carboxylate => CO2. Urea-1-carboxylate + H2O <=> 2 CO2 + 2 Ammonia (R00005, EC 3.5.1.54). Catalysed by allophanate hydrolase: atzF (CUC76_02425).
  Urea => Ammonia + HCO3-. Urea + 2 H2O <=> HCO3- + 2 Ammonia (R13420, EC 3.5.1.5). Catalysed by urease subunit alpha: ureC (CUC76_18955); urease subunit beta: CUC76_18960; urease subunit gamma: CUC76_18965.
  2-Oxoglutarate => L-Glutamate. L-Alanine + 2-Oxoglutarate <=> Pyruvate + L-Glutamate (R00258, EC 2.6.1.2). Catalysed by alanine-synthesizing transaminase: CUC76_22965.
  2-Oxoglutarate => L-Glutamate. L-Aspartate + 2-Oxoglutarate <=> Oxaloacetate + L-Glutamate (R00355, EC 2.6.1.1). Catalysed by aspartate aminotransferase: CUC76_06520.

Compounds on the reference map, across all species:
CO2; Ammonia; L-Glutamate; 2-Oxoglutarate; L-Aspartate; L-Arginine; L-Glutamine; L-Ornithine; Urea; Fumarate; Carbamoyl phosphate; HCO3-; L-Citrulline; N-Acetylornithine; N-Acetyl-L-glutamate; Urea-1-carboxylate; N-Acetyl-L-glutamate 5-semialdehyde; N-(L-Arginino)succinate; N-Acetyl-L-glutamate 5-phosphate; N-Acetyl-L-citrulline; LysW-L-glutamate; LysW-L-glutamyl 5-phosphate; LysW-L-glutamate 5-semialdehyde; LysW-L-ornithine

Name of this pathway: Arginine biosynthesis - Enterobacteriaceae bacterium S05
KEGG pathway ebu00220
Class: Metabolism > Amino acid metabolism

Modules complete in this genome:
  Ornithine biosynthesis, glutamate => ornithine (M00028)
  Arginine biosynthesis, ornithine => arginine (M00844)

Related pathways:
  Citrate cycle (TCA cycle); Pyrimidine metabolism; Alanine, aspartate and glutamate metabolism; Arginine and proline metabolism; D-Amino acid metabolism; Nitrogen metabolism
